Glucose metabolism

Organism: Dictyostelium discoideum
Source: Reactome R-DDI-70326; GO: glucose metabolic process (GO:0006006)

Inferred computationally, by protein orthology, from the curated human pathway; names of forms and residue numbers follow that pathway's proteins.

Part of: Carbohydrate metabolism
Sub-pathways:
- Glycolysis
- Gluconeogenesis

Members (sub-pathways included) (16): DDB_G0276253, DDB_G0282759, enoA, enoB, fba, fbp, glk, gnpda1, gpdA, gpi, gpmA, pck2, pgkA, pgmB, pyk, tpiA